# Bacterial secretion system - Pseudobdellovibrio exovorus
KEGG pathway bex03070
Organism: Pseudobdellovibrio exovorus (Prokaryotes > Bacteria > Bdellovibrionota > Pseudobdellovibrio)
The steps and any description are KEGG's general ones. This genome's genes are matched to them by orthology.
Only part of this genome's gene assignments is listed here.
Class: Environmental Information Processing > Membrane transport

Gram-negative bacteria secrete a wide range of proteins whose functions include biogenesis of organelles, such as pilli and flagella, nutrient acquisition, virulence, and efflux of drugs and other toxins. Six distinct secretion systems have been shown to mediate protein export through the inner and outer membranes of Gram-negative bacteria. These pathways are highly conserved throughout the Gram-negative bacterial species. In Gram-positive bacteria, secreted proteins are commonly translocated across the single membrane by the Sec pathway or the two-arginine (Tat) pathway.

Genes:
  A11Q_1520: general secretion pathway protein C [K02452]
  A11Q_1521: general secretion pathway protein D [K02453]
  A11Q_1522: general secretion pathway protein E [K02454; EC 7.4.2.8]
  A11Q_1523: general secretion pathway protein F [K02455]
  A11Q_1524: general secretion pathway protein G [K02456]
  A11Q_1525: general secretion pathway protein H [K02457]
  A11Q_1526: general secretion pathway protein I [K02458]
  A11Q_1527: general secretion pathway protein J [K02459]
  A11Q_1528: general secretion pathway protein K [K02460]
  A11Q_1529: general secretion pathway protein L [K02461]
  A11Q_443: preprotein translocase subunit SecA [K03070; EC 7.4.2.8]
  A11Q_1421: preprotein translocase subunit SecD [K03072]
  A11Q_1923: preprotein translocase subunit SecE [K03073]
  A11Q_1420: preprotein translocase subunit SecF [K03074]
  A11Q_825: preprotein translocase subunit SecG [K03075]
  A11Q_1892: preprotein translocase subunit SecY [K03076]
  A11Q_1253: signal recognition particle subunit SRP54 [K03106; EC 3.6.5.4]
  A11Q_1705: fused signal recognition particle receptor [K03110]
  A11Q_2566: sec-independent protein translocase protein TatB [K03117]
  A11Q_2565: sec-independent protein translocase protein TatC [K03118]
  A11Q_1422: preprotein translocase subunit YajC [K03210]
  A11Q_2620: YidC/Oxa1 family membrane protein insertase [K03217]
